GDP-L-fucose biosynthesis via de novo pathway in Bos mutus

Class: Nucleotide-sugar biosynthesis. Proteins placed by automatic annotation (unreviewed entries).

Sub-pathway: GDP-L-fucose from GDP-alpha-D-mannose
Step 1 of 2: GDP-mannose 4,6-dehydratase (EC 4.2.1.47). Genes: E5288_WYG020299 (A0A6B0S898)
  GDP-alpha-D-mannose = GDP-4-dehydro-alpha-D-rhamnose + H2O [RHEA:23820]

Not placed at a step:
Member: pyrroline-5-carboxylate reductase (EC 1.5.1.2). Genes: E5288_WYG022357 (A0A6B0S0L4)
  L-proline + NAD(+) = (S)-1-pyrroline-5-carboxylate + NADH + 2 H(+) [RHEA:14105]
  L-proline + NADP(+) = (S)-1-pyrroline-5-carboxylate + NADPH + 2 H(+) [RHEA:14109]
Other members. Genes: E5288_WYG012463 (A0A6B0SIR9)
